DTDP-L-rhamnose biosynthesis in Legionella hackeliae

Class: Carbohydrate biosynthesis. Proteins placed by automatic annotation (unreviewed entries).

Member: dTDP-4-dehydrorhamnose reductase (EC 1.1.1.133). Genes: rmlD (LHA_1184, A0A0A8UU00)
  dTDP-beta-L-rhamnose + NADP(+) = dTDP-4-dehydro-beta-L-rhamnose + NADPH + H(+) [RHEA:21796]
